A KEGG organism pathway
Organism: Kocuria palustris (Prokaryotes > Bacteria > Actinomycetota > Kocuria)
Genes are placed on KEGG's reference pathway by orthology. The organism may not use every step.

Reaction sequence 1 (genes listed for only part of it)
(1) Pyruvate => (R)-2-Methylmalate. Reaction R07399. No gene is listed for this step.
(2) (R)-2-Methylmalate <=> 2-Methylmaleate. (R)-2-Methylmalate <=> 2-Methylmaleate + H2O (R03896, EC 4.2.1.35). Catalysed by 3-isopropylmalate/(R)-2-methylmalate dehydratase large subunit: KPaMU14_04450; 3-isopropylmalate/(R)-2-methylmalate dehydratase small subunit: KPaMU14_04455.
(3) 2-Methylmaleate <=> D-erythro-3-Methylmalate. 2-Methylmaleate + H2O <=> D-erythro-3-Methylmalate (R03898, EC 4.2.1.35). Catalysed by 3-isopropylmalate/(R)-2-methylmalate dehydratase large subunit: KPaMU14_04450; 3-isopropylmalate/(R)-2-methylmalate dehydratase small subunit: KPaMU14_04455.
(4) D-erythro-3-Methylmalate <=> 2-Oxobutanoate. 2-Oxobutanoate + CO2 + NADH + H+ <=> D-erythro-3-Methylmalate + NAD+ (R00994, EC 1.1.1.85). Catalysed by 3-isopropylmalate dehydrogenase: KPaMU14_04400.

Further reactions
- Pyruvate => (S)-2-Acetolactate. (S)-2-Acetolactate + CO2 <=> 2 Pyruvate (R00226, EC 2.2.1.6). Catalysed by acetolactate synthase I/II/III large subunit: KPaMU14_04375; acetolactate synthase I/III small subunit: KPaMU14_04380.
- Itaconate <=> Itaconyl-CoA. ATP + Itaconate + CoA <=> ADP + Orthophosphate + Itaconyl-CoA (R02404, EC 6.2.1.5). Catalysed by succinyl-CoA synthetase alpha subunit: KPaMU14_02440; succinyl-CoA synthetase beta subunit: KPaMU14_02435.
- (3S)-Citramalyl-CoA <=> Pyruvate. (3S)-Citramalyl-CoA <=> Acetyl-CoA + Pyruvate (R00237, EC 4.1.3.25). Catalysed by (S)-citramalyl-CoA lyase: KPaMU14_11890.

This pathway is C5-Branched dibasic acid metabolism - Kocuria palustris.
KEGG pathway kpl00660
Class: Metabolism > Carbohydrate metabolism
